Organism: Terrimicrobium sacchariphilum. Proteins placed by automatic annotation (unreviewed entries).

Member: acyl phosphate:glycerol-3-phosphate acyltransferase (EC 2.3.1.275). Genes: plsY (TSACC_21559, A0A146G6E2)
  an acyl phosphate + sn-glycerol 3-phosphate = a 1-acyl-sn-glycero-3-phosphate + phosphate [RHEA:34075]
Member: phosphate acyltransferase (EC 2.3.1.274). Genes: plsX (TSACC_3104, A0A146GED6)
  a fatty acyl-[ACP] + phosphate = an acyl phosphate + holo-[ACP] [RHEA:42292]

Pathway: phospholipid metabolism (lipid metabolism) in Terrimicrobium sacchariphilum.
